A KEGG organism pathway
Organism: Methylobacterium organophilum (Prokaryotes > Bacteria > Alphaproteobacteria > Methylobacterium)
The steps and any description are KEGG's general ones. This genome's genes are matched to them by orthology.

[Reaction sequence 1 (genes listed for only part of it)]
Step 1: D-Galactose <=> alpha-D-Galactose (R10619, EC 5.1.3.3). Catalysed by aldose 1-epimerase: MMB17_00560.
Step 2: alpha-D-Galactose => alpha-D-Galactose 1-phosphate. Reaction R01092. No gene is listed for this step.
Step 3: alpha-D-Galactose 1-phosphate + UDP-glucose <=> UDP-alpha-D-galactose + D-Glucose 1-phosphate. Reaction R00955. No gene is listed for this step.
Step 4: UDP-alpha-D-galactose <=> UDP-glucose. UDP-glucose <=> UDP-alpha-D-galactose (R00291, EC 5.1.3.2). Catalysed by UDP-glucose 4-epimerase: galE (MMB17_10835).

[Further reactions]
- alpha-D-Glucose <=> alpha-D-Glucose 6-phosphate. ATP + alpha-D-Glucose <=> ADP + alpha-D-Glucose 6-phosphate (R01786, EC 2.7.1.2). Catalysed by glucokinase: MMB17_14180, MMB17_17675.
- Sucrose => D-Glucose + D-Fructose. Sucrose + H2O <=> D-Fructose + D-Glucose (R00801, EC 3.2.1.20). Catalysed by alpha-glucosidase: MMB17_15845.
- D-Glucose 1-phosphate <=> UDP-glucose. UTP + D-Glucose 1-phosphate <=> Diphosphate + UDP-glucose (R00289, EC 2.7.7.9). Catalysed by UTP--glucose-1-phosphate uridylyltransferase: galU (MMB17_10830).
- D-Glucose 1-phosphate <=> alpha-D-Glucose 6-phosphate (R00959, EC 5.4.2.2). Catalysed by phosphoglucomutase: MMB17_12195; phosphomannomutase / phosphoglucomutase: MMB17_06840.

This pathway is Galactose metabolism - Methylobacterium organophilum.
KEGG pathway mog00052
Class: Metabolism > Carbohydrate metabolism
